Organism: Vaccinium macrocarpon
Source: MapMan bin assignment (PLAZA 5.0)

Genes assigned to this bin (2):
- vmacro02112
- vmacro17495

MapMan bin: Cytoskeleton organisation > microfilament network > actin organisation > regulator protein (CAP1)
Identifier: 20.2.3.2
Parent bin: Cytoskeleton organisation > microfilament network > actin organisation
